Phospholipid metabolism in Vibrio cincinnatiensis DSM 19608

Class: Lipid metabolism. Proteins placed by automatic annotation (unreviewed entries).

Member: acyl phosphate:glycerol-3-phosphate acyltransferase (EC 2.3.1.275). Genes: plsY (SAMN02745782_02999, A0A1T4S467)
  an acyl phosphate + sn-glycerol 3-phosphate = a 1-acyl-sn-glycero-3-phosphate + phosphate [RHEA:34075]
Member: phosphate acyltransferase (EC 2.3.1.274). Genes: plsX (SAMN02745782_00528, A0A1T4L825)
  a fatty acyl-[ACP] + phosphate = an acyl phosphate + holo-[ACP] [RHEA:42292]
